L-threonine biosynthesis in Lentilactobacillus parabuchneri

Class: Amino-acid biosynthesis. Proteins placed by automatic annotation (unreviewed entries).

Sub-pathway: L-threonine from L-aspartate
Step 1 of 5: aspartate kinase (EC 2.7.2.4). Genes: FAM23169_01369 (A0A1X1FEE1), FAM23169_01046 (A0A1X1FF62)
  L-aspartate + ATP = 4-phospho-L-aspartate + ADP [RHEA:23776]
Step 2 of 5: aspartate-semialdehyde dehydrogenase (EC 1.2.1.11). Genes: asd (FAM23169_01377, A0A1X1FEB6)
  L-aspartate 4-semialdehyde + phosphate + NADP(+) = 4-phospho-L-aspartate + NADPH + H(+) [RHEA:24284]
Step 3 of 5: homoserine dehydrogenase (EC 1.1.1.3). Genes: FAM23169_01045 (A0A1X1FF66)
  L-homoserine + NADP(+) = L-aspartate 4-semialdehyde + NADPH + H(+) [RHEA:15761]
Step 4 of 5: homoserine kinase (EC 2.7.1.39). Genes: thrB (FAM23169_01897, A0A1X1FCV0), thrB (FAM23169_01043, A0A1X1FF75)
  L-homoserine + ATP = O-phospho-L-homoserine + ADP + H(+) [RHEA:13985]
Step 5 of 5: threonine synthase (EC 4.2.3.1). Genes: FAM23169_01044 (A0A1X1FF40)
  O-phospho-L-homoserine + H2O = L-threonine + phosphate [RHEA:10840]
